Carbohydrate-active enzymes of one genome, by CAZy family (locus or protein name [GenBank protein]).
Glycoside Hydrolases (GH) in 71 proteins; GlycosylTransferases (GT) in 47 proteins; Polysaccharide Lyases (PL) in 1 proteins; Carbohydrate Esterases (CE) in 5 proteins; Carbohydrate-Binding Modules (CBM) in 14 proteins

GH1 (8): AN676_0311430 [ATN99274.1]; AN676_0304270 [ATN97990.1]; AN676_0325575 [ATO01852.1]; AN676_0312815 [ATN99538.1]; AN676_0308370 [ATN98723.1]; AN676_0311520 [ATN99291.1]; AN676_0312380 [ATN99457.1]; AN676_0309810 [ATN98986.1]
GH2 (2): AN676_0301195 [ATN97414.1]; AN676_0302420 (LacZ) [ATN97644.1]
GH3 (2): AN676_0327140 [ATO02136.1]; AN676_0308330 [ATN98715.1]
GH4 (7): AN676_0316615 [ATO00252.1]; AN676_0300770 [ATN97333.1]; AN676_0316245 [ATO00181.1]; AN676_0318785 [ATO00638.1]; AN676_0302855 [ATN97725.1]; AN676_0301130 [ATN97402.1]; AN676_0319560 [ATO02350.1]
GH5+CBM35 (1): AN676_0311525 [ATN99292.1]
GH8 (2): AN676_0315540 [ATO00052.1]; AN676_0315580 [ATO00059.1]
GH13 (4): AN676_0303610 [ATN97866.1]; AN676_0315835 [ATO00105.1]; AN676_0306955 [ATN98471.1]; AN676_0319570 (TreC) [ATO00783.1]
GH18 (1): AN676_0300600 [ATN97300.1]
GH19 (1): AN676_0309875 [ATN98999.1]
GH23 (5): AN676_0313080 [ATN99589.1]; AN676_0320630 [ATO02361.1]; AN676_0310540 [ATN99120.1]; AN676_0318460 [ATO00577.1]; AN676_0306085 [ATN98313.1]
GH23+CBM50+CBM50 (1): AN676_0321825 [ATO01180.1]
GH24 (2): AN676_0323435 [ATO01473.1]; AN676_0306765 [ATN98437.1]
GH31 (2): AN676_0325600 [ATO01857.1]; AN676_0316255 [ATO00183.1]
GH32 (2): AN676_0312440 [ATO02301.1]; AN676_0323765 [ATO01534.1]
GH33 (1): AN676_0302535 [ATN97665.1]
GH36 (1): AN676_0317205 [ATO00361.1]
GH37 (2): AN676_0315475 (TreF) [ATO00039.1]; AN676_0306075 (TreA) [ATN98311.1]
GH42 (2): AN676_0319335 [ATO00738.1]; AN676_0322940 [ATO01388.1]
GH43 (1): AN676_0321245 [ATO01080.1]
GH43+CBM91 (2): AN676_0313175 [ATN99606.1]; AN676_0319930 [ATO00845.1]
GH53 (1): AN676_0322935 [ATO01387.1]
GH77 (1): AN676_0315055 [ATN99957.1]
GH78 (1): AN676_0303880 [ATN97916.1]
GH102 (1): AN676_0312015 [ATN99387.1]
GH103 (1): AN676_0311345 [ATN99258.1]
GH105 (1): AN676_0306565 [ATN98400.1]
GH108 (2): AN676_0307205 [ATN98520.1]; AN676_0300155 [ATN97213.1]
GH186 (2): AN676_0326915 (MdoG) [ATO02094.1]; AN676_0304180 (MdoD) [ATN97972.1]
GHnc (6): AN676_0329595 [ATO02741.1]; AN676_0315825 [ATO00103.1]; AN676_0328295 [ATO02541.1]; AN676_0307465 [ATN98565.1]; AN676_0301335 (fragment) [ATN97441.1]; AN676_0327095 [ATO02426.1]
GT2 (12): AN676_0315360 [ATO00018.1]; AN676_0316030 [ATO00142.1]; AN676_0315955 [ATO00129.1]; AN676_0318835 (PgaC) [ATO00647.1]; AN676_0316020 [ATO00140.1]; AN676_0315600 (BcsA) [ATO00063.1]; AN676_0307925 [ATN98644.1]; AN676_0301225 [ATN97420.1]; AN676_0308000 [ATN98658.1]; AN676_0307935 [ATN98646.1]; AN676_0326920 [ATO02095.1]; AN676_0315550 (BcsA) [ATO00053.1]
GT4 (5): AN676_0316010 [ATO00138.1]; AN676_0316015 [ATO00139.1]; AN676_0308010 [ATN98660.1]; AN676_0307930 [ATN98645.1]; AN676_0308015 [ATN98661.1]
GT4+GT2 (1): AN676_0319910 [ATO00842.1]
GT5 (1): AN676_0315100 [ATN99966.1]
GT9 (5): AN676_0316005 (RfaQ) [ATO00137.1]; AN676_0315975 [ATO00133.1]; AN676_0315995 (fragment) [ATO02323.1]; AN676_0300100 [ATN97202.1]; AN676_0315980 [ATO00134.1]
GT19 (1): AN676_0321670 [ATO01159.1]
GT20 (1): AN676_0306580 [ATN98403.1]
GT26 (1): AN676_0317695 [ATO00448.1]
GT28 (1): AN676_0321145 (MurG) [ATO01060.1]
GT30 (1): AN676_0316025 [ATO00141.1]
GT35 (3): AN676_0315095 [ATN99965.1]; AN676_0315060 [ATN99958.1]; AN676_0326560 [ATO02029.1]
GT51 (4): AN676_0321510 (MrcB) [ATO01128.1]; AN676_0314960 [ATN99939.1]; AN676_0314200 [ATN99799.1]; AN676_0310370 [ATN99088.1]
GT56 (1): AN676_0317685 [ATO00446.1]
GT73 (1): AN676_0315985 [ATO00135.1]
GT83 (1): AN676_0315345 [ATO00015.1]
GT107+GT107 (1): AN676_0328465 [ATO02569.1]
GT111+GT8 (1): AN676_0307945 [ATN98648.1]
GT119 (2): AN676_0321140 [ATO01059.1]; AN676_0324600 [ATO01686.1]
GT120 (1): AN676_0317690 [ATO00447.1]
GT121 (1): AN676_0315990 [ATO02322.1]
PL22 (1): AN676_0312465 [ATN99473.1]
CE4 (1): AN676_0303315 [ATN97812.1]
CE4+GH153 (1): AN676_0318840 (PgaB) [ATO02344.1]
CE8 (1): AN676_0325255 [ATO01791.1]
CE9 (1): AN676_0324775 [ATO01710.1]
CE11 (1): AN676_0321175 (LpxC) [ATO01066.1]
CBM34+GH13 (1): AN676_0322490 [ATO01301.1]
CBM41+CBM48+GH13 (1): AN676_0321490 [ATO01125.1]
CBM48+GH13 (2): AN676_0315115 [ATN99969.1]; AN676_0315110 [ATN99968.1]
CBM50 (4): AN676_0306475 [ATN98382.1]; AN676_0303055 [ATN97763.1]; AN676_0311700 [ATN99326.1]; AN676_0312725 [ATN99520.1]
CBM50+GH23 (1): AN676_0305890 [ATN98277.1]

Name of this entry: Klebsiella pneumoniae subsp. pneumoniae ST2017:950142398.